# Streptococcus salivarius KSS8

Carbohydrate-active enzymes of this genome, by CAZy family (locus or protein name [GenBank protein]).
Taxonomy ID: 1304
Lineage: cellular organisms; Bacteria; Bacillati; Bacillota; Bacilli; Lactobacillales; Streptococcaceae; Streptococcus
Glycoside Hydrolases (GH) in 32 proteins; GlycosylTransferases (GT) in 41 proteins; Carbohydrate Esterases (CE) in 2 proteins; Carbohydrate-Binding Modules (CBM) in 10 proteins

GH1
  V6U67_04955 [XMC73926.1]
  V6U67_07995 [XMC72686.1]
GH2
  V6U67_06510 [XMC72397.1]
GH13
  V6U67_09300 (TreC) [XMC72914.1]
  V6U67_06545 [XMC72404.1]
  V6U67_07495 [XMC72588.1]
GH23
  V6U67_05950 [XMC72291.1]
GH25
  V6U67_05040 [XMC73943.1]
  V6U67_03685 [XMC73684.1]
GH32
  V6U67_08500 [XMC72780.1]
  V6U67_01730 [XMC73318.1]
GH66
  V6U67_00905 [XMC73163.1]
GH68
  V6U67_01735 [XMC73319.1]
GH70
  V6U67_06685 [XMC72431.1]
  V6U67_06785 (fragment) [XMC73983.1]
  V6U67_06790 (fragment) [XMC72450.1]
  V6U67_04215 [XMC73784.1]
  V6U67_06675 [XMC72429.1]
  V6U67_04225 [XMC73786.1]
  V6U67_04220 [XMC73785.1]
GH73
  V6U67_00770 [XMC73141.1]
  V6U67_02465 [XMC73450.1]
  V6U67_04720 [XMC73880.1]
  V6U67_05670 [XMC72239.1]
GH77
  V6U67_05110 (MalQ) [XMC73956.1]
GH87
  V6U67_03770 [XMC73698.1]
GHnc
  V6U67_09865 (fragment) [XMC73010.1]
  V6U67_00585 [XMC73105.1]
GT2
  V6U67_07235 [XMC72537.1]
  V6U67_09685 [XMC72977.1]
  V6U67_04895 [XMC73914.1]
  V6U67_07225 [XMC72535.1]
  V6U67_07985 [XMC72684.1]
  V6U67_04210 [XMC73783.1]
  V6U67_07230 [XMC72536.1]
  V6U67_09690 [XMC72978.1]
  V6U67_07185 [XMC72527.1]
  V6U67_04890 [XMC73913.1]
  V6U67_07255 [XMC72541.1]
GT2+GT4
  V6U67_07205 [XMC72531.1]
GT2+GT8
  V6U67_06865 [XMC72465.1]
GT4
  V6U67_07190 [XMC72528.1]
  V6U67_02775 [XMC73511.1]
  V6U67_04530 (PelF) [XMC73842.1]
  V6U67_02020 (GtfA) [XMC73366.1]
  V6U67_04870 [XMC73909.1]
  V6U67_07975 [XMC72682.1]
  V6U67_06835 (GtfA) [XMC72459.1]
  V6U67_07195 [XMC72529.1]
  V6U67_02780 [XMC73512.1]
  V6U67_04875 [XMC73910.1]
GT5
  V6U67_06945 (GlgA) [XMC72481.1]
GT8
  V6U67_07990 [XMC72685.1]
  V6U67_07980 [XMC72683.1]
  V6U67_06830 (GtfB) [XMC72458.1]
  V6U67_02025 (GtfB) [XMC73367.1]
GT28
  V6U67_03880 [XMC73719.1]
GT35
  V6U67_05115 (GlgP) [XMC73957.1]
  V6U67_06940 [XMC72480.1]
GT51
  V6U67_01185 (Pbp2A) [XMC73214.1]
  V6U67_09230 (Pbp1B) [XMC72900.1]
  V6U67_01290 (Pbp1A) [XMC73234.1]
GT113
  V6U67_04920 [XMC73919.1]
  V6U67_06815 [XMC72455.1]
GT119
  V6U67_02405 [XMC73440.1]
GT125
  V6U67_04900 [XMC73915.1]
GTnc
  V6U67_07215 (fragment) [XMC72533.1]
CE4
  V6U67_07645 [XMC72618.1]
CE9
  V6U67_02490 (NagA) [XMC73455.1]
CBM41+CBM41+CBM48+GH13
  V6U67_05050 [XMC73944.1]
CBM41+CBM48+GH13
  V6U67_06965 (PulA) (fragment) [XMC72485.1]
CBM48+GH13
  V6U67_06960 (GlgB) [XMC72484.1]
CBM50
  V6U67_03655 [XMC73678.1]
  V6U67_08685 [XMC72817.1]
  V6U67_02160 [XMC73394.1]
  V6U67_09870 [XMC73011.1]
CBM66+GH32+CBM66
  V6U67_06185 [XMC72335.1]